One carbon pool by folate - Athene cunicularia (burrowing owl)
KEGG pathway acun00670
Organism: Athene cunicularia (burrowing owl) (Eukaryotes > Animals > Birds > Strigiformes)
Derived from the reference map by orthology, which does not show that the pathway is active here.
Only part of this genome's gene assignments is listed here.
Class: Metabolism > Metabolism of cofactors and vitamins

[C1-unit interconversion, eukaryotes (module M00141, complete in this genome)]
1. Tetrahydrofolate <=> 5,10-Methylenetetrahydrofolate. 5,10-Methylenetetrahydrofolate + Glycine + H2O <=> Tetrahydrofolate + L-Serine (R00945, EC 2.1.2.1). Catalysed by glycine hydroxymethyltransferase: SHMT1 (113485552), 113490521.
2. 5,10-Methylenetetrahydrofolate <=> 5,10-Methenyltetrahydrofolate. 5,10-Methylenetetrahydrofolate + NADP+ <=> 5,10-Methenyltetrahydrofolate + NADPH (R01220, EC 1.5.1.5). Catalysed by methylenetetrahydrofolate dehydrogenase (NADP+) / methenyltetrahydrofolate cyclohydrolase / formyltetrahydrofolate synthetase: MTHFD1 (113480420). Alternatively: 5,10-Methylenetetrahydrofolate + NAD+ <=> 5,10-Methenyltetrahydrofolate + NADH (R01218, EC 1.5.1.15). Catalysed by methylenetetrahydrofolate dehydrogenase(NAD+) / 5,10-methenyltetrahydrofolate cyclohydrolase: 113479567, MTHFD2 (113488027).
3. 5,10-Methenyltetrahydrofolate <=> 10-Formyltetrahydrofolate. 5,10-Methenyltetrahydrofolate + H2O <=> 10-Formyltetrahydrofolate + H+ (R01655, EC 3.5.4.9). Catalysed by methylenetetrahydrofolate dehydrogenase (NADP+) / methenyltetrahydrofolate cyclohydrolase / formyltetrahydrofolate synthetase: MTHFD1; methylenetetrahydrofolate dehydrogenase(NAD+) / 5,10-methenyltetrahydrofolate cyclohydrolase: 113479567, MTHFD2.
4. 10-Formyltetrahydrofolate <=> Tetrahydrofolate. Tetrahydrofolate + Formate + ATP <=> ADP + Orthophosphate + 10-Formyltetrahydrofolate (R00943, EC 6.3.4.3). Catalysed by methylenetetrahydrofolate dehydrogenase (NADP+) / methenyltetrahydrofolate cyclohydrolase / formyltetrahydrofolate synthetase: MTHFD1; monofunctional C1-tetrahydrofolate synthase, mitochondrial: MTHFD1L (113478659).

[Betaine biosynthesis, choline => betaine (module M00555, complete in this genome)]
1. Choline => Betaine aldehyde. Choline + Acceptor <=> Betaine aldehyde + Reduced acceptor (R01025, EC 1.1.99.1). Catalysed by choline dehydrogenase: CHDH (113484826).
2. Betaine aldehyde => Betaine. Betaine aldehyde + NAD+ + H2O <=> Betaine + NADH + 2 H+ (R02565, EC 1.2.1.8). Catalysed by aldehyde dehydrogenase family 7 member A1: ALDH7A1 (113489748). Alternatively: Betaine aldehyde + NADP+ + H2O <=> Betaine + NADPH + 2 H+ (R02566, EC 1.2.1.8). Catalysed by aldehyde dehydrogenase family 7 member A1: ALDH7A1.

[Betaine metabolism, animals, betaine => glycine (module M00974, complete in this genome)]
1. Betaine => N,N-Dimethylglycine. Betaine + L-Homocysteine <=> N,N-Dimethylglycine + L-Methionine (R02821, EC 2.1.1.5). Catalysed by betaine-homocysteine S-methyltransferase: 113489762.
2. N,N-Dimethylglycine => Sarcosine. N,N-Dimethylglycine + Tetrahydrofolate + Electron-transferring flavoprotein <=> Sarcosine + 5,10-Methylenetetrahydrofolate + Reduced electron-transferring flavoprotein (R01565, EC 1.5.8.4). Catalysed by dimethylglycine dehydrogenase: DMGDH (113489761).
3. Sarcosine => Glycine. Sarcosine + Tetrahydrofolate + Electron-transferring flavoprotein <=> Glycine + 5,10-Methylenetetrahydrofolate + Reduced electron-transferring flavoprotein (R00611, EC 1.5.8.3). Catalysed by sarcosine dehydrogenase: SARDH (113486534).

[Methionine degradation (module M00035, partly present)]
1. L-Methionine => S-Adenosyl-L-methionine. Orthophosphate + Diphosphate + S-Adenosyl-L-methionine <=> ATP + L-Methionine + H2O (R00177, EC 2.5.1.6). Catalysed by S-adenosylmethionine synthetase: MAT1A (113483352), MAT2B (113485155), 113490744.
2. S-Adenosyl-L-methionine => S-Adenosyl-L-homocysteine. S-Adenosyl-L-methionine + DNA cytosine <=> S-Adenosyl-L-homocysteine + 5-Methylcytosine in DNA (R04858, EC 2.1.1.37). Catalysed by DNA (cytosine-5)-methyltransferase 1: DNMT1 (113490548).
3. S-Adenosyl-L-homocysteine => L-Homocysteine. S-Adenosyl-L-homocysteine + H2O <=> Adenosine + L-Homocysteine (R00192, EC 3.13.2.1). Catalysed by adenosylhomocysteinase: AHCY (113487537), AHCYL1 (113488978), AHCYL2 (113491268).
4. L-Serine + L-Homocysteine => L-Cystathionine. Reaction R01290.

[Further reactions]
- L-Cystathionine => L-Cysteine. L-Cystathionine + H2O <=> L-Cysteine + Ammonia + 2-Oxobutanoate (R01001, EC 4.4.1.1). Catalysed by cystathionine gamma-lyase: CTH (113483150).
- 5-Methyltetrahydrofolate <=> Tetrahydrofolate. 5-Methyltetrahydrofolate + L-Homocysteine <=> Tetrahydrofolate + L-Methionine (R00946, EC 2.1.1.13). Catalysed by 5-methyltetrahydrofolate--homocysteine methyltransferase: MTR (113478198).
- Tetrahydrofolate <=> 5,10-Methylenetetrahydrofolate. [Protein]-S8-aminomethyldihydrolipoyllysine + Tetrahydrofolate <=> Dihydrolipoylprotein + 5,10-Methylenetetrahydrofolate + Ammonia (R04125, EC 2.1.2.10). Catalysed by glycine cleavage system T protein (aminomethyltransferase): AMT (113484803).
- 5,10-Methylenetetrahydrofolate => 5-Methyltetrahydrofolate. 5-Methyltetrahydrofolate + NADP+ <=> 5,10-Methylenetetrahydrofolate + NADPH + H+ (R01224, EC 1.5.1.53). Catalysed by methylenetetrahydrofolate reductase (NADPH): MTHFR (113487781).
- Dihydrofolate <=> Tetrahydrofolate. Tetrahydrofolate + NAD+ <=> Dihydrofolate + NADH + H+ (R00936, EC 1.5.1.3). Catalysed by dihydrofolate reductase: DHFR (113490312).
- Dihydrofolate <=> Tetrahydrofolate. Tetrahydrofolate + NADP+ <=> Dihydrofolate + NADPH + H+ (R00939, EC 1.5.1.3). Catalysed by dihydrofolate reductase: DHFR.
- 5,10-Methenyltetrahydrofolate => Folinic acid. Folinic acid <=> 5,10-Methenyltetrahydrofolate + H2O (R02300, EC 2.1.2.10). Catalysed by glycine cleavage system T protein (aminomethyltransferase): AMT.
- Folinic acid => 5,10-Methenyltetrahydrofolate. ATP + Folinic acid + H+ <=> ADP + Orthophosphate + 5,10-Methenyltetrahydrofolate (R02301, EC 6.3.3.2). Catalysed by 5-formyltetrahydrofolate cyclo-ligase: MTHFS (113484178).
- 5,10-Methenyltetrahydrofolate <=> 5-Formiminotetrahydrofolate. 5-Formiminotetrahydrofolate + H+ <=> 5,10-Methenyltetrahydrofolate + Ammonia (R02302, EC 4.3.1.4). Catalysed by glutamate formiminotransferase / formiminotetrahydrofolate cyclodeaminase: FTCD (113482331).
- 5-Formiminotetrahydrofolate <=> Tetrahydrofolate. 5-Formiminotetrahydrofolate + L-Glutamate <=> Tetrahydrofolate + N-Formimino-L-glutamate (R02287, EC 2.1.2.5). Catalysed by glutamate formiminotransferase / formiminotetrahydrofolate cyclodeaminase: FTCD.
- 5,10-Methenyltetrahydrofolate => Tetrahydrofolate. 5'-Phosphoribosylglycinamide + 5,10-Methenyltetrahydrofolate + H2O <=> 5'-Phosphoribosyl-N-formylglycinamide + Tetrahydrofolate (R04326, EC 2.1.2.2). Catalysed by phosphoribosylamine--glycine ligase / phosphoribosylglycinamide formyltransferase / phosphoribosylformylglycinamidine cyclo-ligase: GART (113479892), 113485589.
- Folinic acid => Tetrahydrofolate. Folinic acid + L-Glutamate <=> Tetrahydrofolate + N-Formyl-L-glutamate (R03189, EC 2.1.2.5). Catalysed by glutamate formiminotransferase / formiminotetrahydrofolate cyclodeaminase: FTCD.
- 10-Formyltetrahydrofolate => Tetrahydrofolate. 10-Formyltetrahydrofolate + NADP+ + H2O <=> Tetrahydrofolate + CO2 + NADPH + H+ (R00941, EC 1.5.1.6). Catalysed by formyltetrahydrofolate dehydrogenase: ALDH1L2 (113491113).
- 10-Formyltetrahydrofolate <=> Tetrahydrofolate. 10-Formyltetrahydrofolate + 5'-Phosphoribosylglycinamide <=> Tetrahydrofolate + 5'-Phosphoribosyl-N-formylglycinamide (R04325, EC 2.1.2.2). Catalysed by phosphoribosylamine--glycine ligase / phosphoribosylglycinamide formyltransferase / phosphoribosylformylglycinamidine cyclo-ligase: GART, 113485589.
- 10-Formyltetrahydrofolate <=> Tetrahydrofolate. 10-Formyltetrahydrofolate + 1-(5'-Phosphoribosyl)-5-amino-4-imidazolecarboxamide <=> Tetrahydrofolate + 1-(5'-Phosphoribosyl)-5-formamido-4-imidazolecarboxamide (R04560, EC 2.1.2.3). Catalysed by phosphoribosylaminoimidazolecarboxamide formyltransferase / IMP cyclohydrolase: ATIC (113482081).
- Folate => Tetrahydrofolate. Tetrahydrofolate + 2 NAD+ <=> Folate + 2 NADH + 2 H+ (R00937, EC 1.5.1.3). Catalysed by dihydrofolate reductase: DHFR.
- Folate => Tetrahydrofolate. Tetrahydrofolate + 2 NADP+ <=> Folate + 2 NADPH + 2 H+ (R00940, EC 1.5.1.3). Catalysed by dihydrofolate reductase: DHFR.
- Folate <=> Dihydrofolate. Dihydrofolate + NAD+ <=> Folate + NADH + H+ (R02235, EC 1.5.1.3). Catalysed by dihydrofolate reductase: DHFR.
- Folate <=> Dihydrofolate. Dihydrofolate + NADP+ <=> Folate + NADPH + H+ (R02236, EC 1.5.1.3). Catalysed by dihydrofolate reductase: DHFR.

[Other genes on the map]
- GLDC (113490365): glycine cleavage system P protein (glycine dehydrogenase) [K00281; EC 1.4.4.2]
- DLD (113491435): dihydrolipoyl dehydrogenase, mitochondrial [K00382; EC 1.8.1.4]
- GCSH (113484514): glycine cleavage system H protein [K02437]

[Modules complete in this genome]
- C1-unit interconversion, eukaryotes (M00141)
- Betaine biosynthesis, choline => betaine (M00555)
- Glycine cleavage system (M00621)
- Betaine metabolism, animals, betaine => glycine (M00974)
